Glutathione metabolism - Mycolicibacterium pallens
KEGG pathway mpae00480
Organism: Mycolicibacterium pallens (Prokaryotes > Bacteria > Actinomycetota > Mycolicibacterium)
Genes are placed on KEGG's reference pathway by orthology. The organism may not use every step.
Class: Metabolism > Metabolism of other amino acids

[Reactions]
* L-Glutamate => gamma-L-Glutamyl-L-cysteine. ATP + L-Glutamate + L-Cysteine <=> ADP + Orthophosphate + gamma-L-Glutamyl-L-cysteine (R00894, EC 6.3.2.2). Catalysed by glutamate---cysteine ligase: egtA (K0O64_26865); glutamate---cysteine ligase / carboxylate-amine ligase: K0O64_03145, K0O64_23965.
* 5-Oxoproline => L-Glutamate. ATP + 5-Oxoproline + 2 H2O <=> ADP + Orthophosphate + L-Glutamate (R00251, EC 3.5.2.9). Catalysed by 5-oxoprolinase (ATP-hydrolysing) subunit A: K0O64_26115.
* Glutathione => Glutathione disulfide. Hydrogen peroxide + 2 Glutathione <=> Glutathione disulfide + 2 H2O (R00274, EC 1.11.1.9). Catalysed by glutathione peroxidase: K0O64_25220.
* Glutathione => Cys-Gly + L-Glutamate. Glutathione + H2O <=> Cys-Gly + L-Glutamate (R00494, EC 3.4.19.13). Catalysed by gamma-glutamyltranspeptidase / glutathione hydrolase: K0O64_06985.
* Cys-Gly => Glycine + L-Cysteine. Cys-Gly + H2O <=> L-Cysteine + Glycine (R00899, EC 3.4.11.1, 3.4.11.2). Catalysed by leucyl aminopeptidase: K0O64_18270; aminopeptidase N: pepN (K0O64_19920).
* Glutathione + L-Amino acid => (5-L-Glutamyl)-L-amino acid + Cys-Gly. Glutathione + L-Amino acid <=> Cys-Gly + (5-L-Glutamyl)-L-amino acid (R01262, EC 2.3.2.2). Catalysed by gamma-glutamyltranspeptidase / glutathione hydrolase: K0O64_06985.
* R-S-Glutathione => R-S-Cysteinylglycine + L-Glutamate. R-S-Glutathione + H2O <=> R-S-Cysteinylglycine + L-Glutamate (R03916, EC 2.3.2.2). Catalysed by gamma-glutamyltranspeptidase / glutathione hydrolase: K0O64_06985.
* R-S-Cysteinylglycine => S-Substituted L-cysteine + Glycine. R-S-Cysteinylglycine + H2O <=> S-Substituted L-cysteine + Glycine (R04951, EC 3.4.11.1, 3.4.11.2). Catalysed by leucyl aminopeptidase: K0O64_18270; aminopeptidase N: pepN.
* NADP+ => NADPH. Isocitrate + NADP+ <=> 2-Oxoglutarate + CO2 + NADPH + H+ (R00267, EC 1.1.1.42). Catalysed by isocitrate dehydrogenase: K0O64_06900.
* NADP+ => NADPH. 6-Phospho-D-gluconate + NADP+ <=> D-Ribulose 5-phosphate + CO2 + NADPH + H+ (R01528, EC 1.1.1.44). Catalysed by 6-phosphogluconate dehydrogenase: gnd (K0O64_00015), gndA (K0O64_16135), gnd (K0O64_17715).
* NADP+ => NADPH. beta-D-Glucose 6-phosphate + NADP+ <=> D-Glucono-1,5-lactone 6-phosphate + NADPH + H+ (R02736, EC 1.1.1.363, 1.1.1.49). Catalysed by glucose-6-phosphate 1-dehydrogenase: zwf (K0O64_13255), zwf (K0O64_17720).
